Pathway: Neurotrophin signaling pathway - Trachypithecus francoisi (Francois's langur)
KEGG pathway tfn04722
Organism: Trachypithecus francoisi (Francois's langur) (Eukaryotes > Animals > Mammals > Primates)
Genes are placed on KEGG's reference pathway by orthology. The organism may not use every step.
Class: Organismal Systems > Nervous system

Neurotrophins are a family of trophic factors involved in differentiation and survival of neural cells. The neurotrophin family consists of nerve growth factor (NGF), brain derived neurotrophic factor (BDNF), neurotrophin 3 (NT-3), and neurotrophin 4 (NT-4). Neurotrophins exert their functions through engagement of Trk tyrosine kinase receptors or p75 neurotrophin receptor (p75NTR). Neurotrophin/Trk signaling is regulated by connecting a variety of intracellular signaling cascades, which include MAPK pathway, PI-3 kinase pathway, and PLC pathway, transmitting positive signals like enhanced survival and growth. On the other hand, p75NTR transmits both positive and nagative signals. These signals play an important role for neural development and additional higher-order activities such as learning and memory.

Interactions and regulation (reference wiring, genes placed by orthology)
- NGF activates NTRK1 and NGFR by binding.
- NTRK1 activates KIDINS220, SH2B2, SH2B1/SH2B3, SHC1 group (SHC1, SHC2, SHC3, SHC4) and IRS1 by phosphorylation.
- NTRK1 activates FRS2 and PLCG1/PLCG2.
- NTRK1 binds GRB2, ABL1 and MATK.
- FRS2 binds CRK/CRKL.
- CRK/CRKL binds RAPGEF1.
- RAPGEF1 activates RAP1A/RAP1B/117098609 [RAP1B].
- RAP1A/RAP1B/117098609 [RAP1B] activates BRAF.
- BRAF activates MAP2K1/MAP2K2.
- MAP2K1/MAP2K2 activates MAPK3/MAPK1 by phosphorylation.
- MAPK3/MAPK1 activates RPS6KA3 group (RPS6KA3, RPS6KA1, RPS6KA6, RPS6KA2) and RPS6KA5 by phosphorylation.
- MAPK3/MAPK1 inhibits HRAS/NRAS by phosphorylation.
- HRAS/NRAS activates RAF1/BRAF/117084479 [RAF1] and PIK3R1 group (PIK3R1, PIK3R2, PIK3R3, PIK3CA, PIK3CB, PIK3CD).
- HRAS/NRAS indirectly activates MAP3K3.
- HRAS/NRAS indirectly activates MAPK13 group (MAPK13, MAPK14, MAPK12, MAPK11) by phosphorylation.
- MAP3K3 activates MAP2K5 by phosphorylation.
- MAP2K5 activates MAPK7 by phosphorylation.
- MAPK7 activates RPS6KA3 group by phosphorylation.
- RPS6KA3 group activates ATF4 by phosphorylation.
- RPS6KA3 group inhibits HRAS/NRAS by phosphorylation.
- ATF4 induces expression of BCL2.
- RAF1/BRAF/117084479 [RAF1] activates MAP2K1/MAP2K2 by phosphorylation.
- MAPK13 group activates MAPKAPK2 by phosphorylation.
- MAPKAPK2 activates ATF4.
- PIK3R1 group activates AKT1/AKT3/AKT2 and 117083793 [PDPK1] via Phosphatidylinositol-3,4,5-trisphosphate.
- 117083793 [PDPK1] activates AKT1/AKT3/AKT2.
- AKT1/AKT3/AKT2 indirectly phosphorylates NFKBIB/NFKBIA/NFKBIE.
- AKT1/AKT3/AKT2 inhibits FOXO3, BAD and GSK3B by phosphorylation.
- FOXO3 induces expression of FASLG.
- NFKBIB/NFKBIA/NFKBIE dissociates from NFKB1/RELA.
- RPS6KA5 activates ATF4 by phosphorylation.
- KIDINS220 binds CRK/CRKL.
- SH2B1/SH2B3 binds GRB2.
- GRB2 binds SOS1/SOS2 and PTPN11.
- PTPN11 binds PIK3R1 group.
- SOS1/SOS2 activates HRAS/NRAS.
- SH2B2 binds GRB2.
- IRS1 activates PIK3R1 group.
- SHC1 group binds GAB1 and GRB2.
- GAB1 binds PIK3R1 group.
- PLCG1/PLCG2 activates PRKCD via Diacylglycerol.
- PLCG1/PLCG2 activates CALM2 group (CALM2, CALML4, CALM1, CALML3, CALML5, CALM3, CALML6, 117069878 [CALM], 117070827 [CALM], 117079553 [CALM], 117095064 [CALM]) via Calcium cation.
- CALM2 group activates CAMK2A group (CAMK2A, CAMK2B, CAMK2G, CAMK2D, CAMK4).
- CAMK2A group indirectly activates ATF4.
- PRKCD activates MAP2K1/MAP2K2.
- NGFR binds ARHGDIA/ARHGDIB/ARHGDIG, PRDM4, MAGED1, TRAF6, ZNF274, RIPK2, IRAK1 group (IRAK1, IRAK2, IRAK3, IRAK4) and SORT1.
- NGFR inhibits RHOA.
- NGFR activates CDC42/117063724 [CDC42], RAC1/117085754 [RAC1] and BEX3.
- NGFR inhibits PIK3R1 group via N-Acylsphingosine.
- ARHGDIA/ARHGDIB/ARHGDIG activates RHOA.
- TRAF6 ubiquitinates ZNF274.
- TRAF6 activates MAPK9/MAPK8/MAPK10.
- MAPK9/MAPK8/MAPK10 activates JUN and TP53.
- TP53 activates BAX.
- BEX3 binds YWHAE/117072895 [YWHAE].
- RAC1/117085754 [RAC1] activates MAP3K1 and MAP3K5.
- MAP3K5 activates MAP2K7.
- MAP2K7 activates MAPK9/MAPK8/MAPK10.
- MAP3K1 activates MAP2K7.
- CDC42/117063724 [CDC42] activates MAP3K1 and MAP3K5.
- BDNF activates NTRK2 and NGFR by binding.
- NTRK2 activates SH2B2, SH2B1/SH2B3, SHC1 group and IRS1 by phosphorylation.
- NTRK2 binds GRB2, ABL1 and MATK.
- NTRK2 activates PLCG1/PLCG2.
- NTF4 activates NTRK2 and NGFR by binding.
- NTF3 activates NTRK1, NTRK2, NTRK3 and NGFR by binding.
- NTRK3 activates SH2B2, SH2B1/SH2B3, SHC1 group and IRS1 by phosphorylation.
- NTRK3 binds GRB2, ABL1 and MATK.
- NTRK3 activates PLCG1/PLCG2.
- TP73 inhibits TP53.
- The complex of IRAK1 group + TRAF6 indirectly activates IKBKB.
- IKBKB phosphorylates NFKBIB/NFKBIA/NFKBIE.

Genes
- PIK3CA (117083761): phosphatidylinositol 4,5-bisphosphate 3-kinase catalytic subunit alpha isoform isoform X1 [K00922; EC 2.7.1.153]
- PIK3CB (117084122): phosphatidylinositol 4,5-bisphosphate 3-kinase catalytic subunit beta isoform [K00922; EC 2.7.1.153]
- PIK3CD (117093348): phosphatidylinositol 4,5-bisphosphate 3-kinase catalytic subunit delta isoform isoform X1 [K00922; EC 2.7.1.153]
- PLCG1 (117068778): 1-phosphatidylinositol 4,5-bisphosphate phosphodiesterase gamma-1 isoform X1 [K01116; EC 3.1.4.11]
- BAD (117080612): bcl2-associated agonist of cell death [K02158]
- BAX (117091541): apoptosis regulator BAX isoform X1 [K02159]
- BCL2 (117099723): apoptosis regulator Bcl-2 isoform X1 [K02161]
- CALM2 (117062348): calmodulin-2 [K02183]
- 117069878: calmodulin-1-like [K02183]
- CALML4 (117070455): LOW QUALITY PROTEIN: calmodulin-like protein 4 [K02183]
- 117070827: calmodulin-1 [K02183]
- CALM1 (117071553): calmodulin-1 [K02183]
- 117079553: calmodulin-1-like [K02183]
- CALML3 (117082197): calmodulin-like protein 3 [K02183]
- CALML5 (117082198): calmodulin-like protein 5 [K02183]
- CALM3 (117091446): calmodulin-3 [K02183]
- CALML6 (117093967): calmodulin-like protein 6 isoform X1 [K02183]
- 117095064: calmodulin-1-like [K02183]
- NFKB1 (117085710): nuclear factor NF-kappa-B p105 subunit isoform X1 [K02580]
- NFKBIB (117092495): NF-kappa-B inhibitor beta isoform X1 [K02581]
- NGF (117075427): beta-nerve growth factor [K02582]
- NGFR (117067192): tumor necrosis factor receptor superfamily member 16 [K02583]
- PIK3R1 (117065206): phosphatidylinositol 3-kinase regulatory subunit alpha isoform X1 [K02649]
- PIK3R2 (117075022): phosphatidylinositol 3-kinase regulatory subunit beta [K02649]
- PIK3R3 (117092662): phosphatidylinositol 3-kinase regulatory subunit gamma isoform X1 [K02649]
- HRAS (117081688): GTPase HRas isoform X1 [K02833]
- GSK3B (117083458): glycogen synthase kinase-3 beta isoform X1 [K03083; EC 2.7.11.26]
- SOS1 (117062427): son of sevenless homolog 1 isoform X1 [K03099]
- SOS2 (117069667): LOW QUALITY PROTEIN: son of sevenless homolog 2 [K03099]
- TRAF6 (117080232): TNF receptor-associated factor 6 [K03175; EC 2.3.2.27]
- NTRK1 (117076785): high affinity nerve growth factor receptor [K03176; EC 2.7.10.1]
- RAP1A (117076028): ras-related protein Rap-1A isoform X1 [K04353]
- BDNF (117080419): brain-derived neurotrophic factor isoform X1 [K04355]
- NTF3 (117090658): neurotrophin-3 isoform X1 [K04356]
- NTRK2 (117098409): BDNF/NT-3 growth factors receptor isoform X1 [K04360; EC 2.7.10.1]
- GRB2 (117066678): growth factor receptor-bound protein 2 [K04364]
- BRAF (117072297): serine/threonine-protein kinase B-raf isoform X1 [K04365; EC 2.7.11.1]
- RAF1 (117083269): RAF proto-oncogene serine/threonine-protein kinase isoform X1 [K04366; EC 2.7.11.1]
- 117084479: LOW QUALITY PROTEIN: RAF proto-oncogene serine/threonine-protein kinase-like [K04366; EC 2.7.11.1]
- MAP2K1 (117070473): dual specificity mitogen-activated protein kinase kinase 1 [K04368; EC 2.7.12.2]
- MAP2K2 (117076490): dual specificity mitogen-activated protein kinase kinase 2 [K04369; EC 2.7.12.2]
- MAPK3 (117087606): mitogen-activated protein kinase 3 isoform X1 [K04371; EC 2.7.11.24]
- MAPK1 (117096627): mitogen-activated protein kinase 1 [K04371; EC 2.7.11.24]
- RPS6KA3 (117077848): LOW QUALITY PROTEIN: ribosomal protein S6 kinase alpha-3 [K04373; EC 2.7.11.1]
- RPS6KA1 (117093058): ribosomal protein S6 kinase alpha-1 isoform X1 [K04373; EC 2.7.11.1]
- RPS6KA6 (117096275): LOW QUALITY PROTEIN: ribosomal protein S6 kinase alpha-6 [K04373; EC 2.7.11.1]
- RPS6KA2 (117096887): ribosomal protein S6 kinase alpha-2 isoform X1 [K04373; EC 2.7.11.1]
- ATF4 (117096463): cyclic AMP-dependent transcription factor ATF-4 [K04374]
- FASLG (117074605): tumor necrosis factor ligand superfamily member 6 [K04389]
- RAC1 (117073672): ras-related C3 botulinum toxin substrate 1 isoform X1 [K04392]
- 117085754: ras-related C3 botulinum toxin substrate 1-like [K04392]
- 117063724: cell division control protein 42 homolog [K04393]
- CDC42 (117093160): cell division control protein 42 homolog isoform X1 [K04393]
- MAP3K1 (117065147): mitogen-activated protein kinase kinase kinase 1 isoform X1 [K04416; EC 2.7.11.25]
- MAP3K3 (117067436): mitogen-activated protein kinase kinase kinase 3 isoform X1 [K04421; EC 2.7.11.25]
- MAP3K5 (117097478): mitogen-activated protein kinase kinase kinase 5 isoform X1 [K04426; EC 2.7.11.25]
- MAP2K7 (117074239): dual specificity mitogen-activated protein kinase kinase 7 isoform X1 [K04431; EC 2.7.12.2]
- CRK (117067958): adapter molecule crk isoform X1 [K04438]
- CRKL (117096632): crk-like protein [K04438]
- MAPK9 (117065429): mitogen-activated protein kinase 9 isoform X1 [K04440; EC 2.7.11.24]
- MAPK8 (117082864): mitogen-activated protein kinase 8 isoform X1 [K04440; EC 2.7.11.24]
- MAPK10 (117085362): mitogen-activated protein kinase 10 isoform X1 [K04440; EC 2.7.11.24]
- MAPK13 (117087120): mitogen-activated protein kinase 13 isoform X1 [K04441; EC 2.7.11.24]
- MAPK14 (117087121): mitogen-activated protein kinase 14 isoform X1 [K04441; EC 2.7.11.24]
- MAPK12 (117096273): mitogen-activated protein kinase 12 isoform X1 [K04441; EC 2.7.11.24]
- MAPK11 (117096276): mitogen-activated protein kinase 11 [K04441; EC 2.7.11.24]
- MAPKAPK2 (117076159): MAP kinase-activated protein kinase 2 isoform X1 [K04443; EC 2.7.11.1]
- RPS6KA5 (117071546): ribosomal protein S6 kinase alpha-5 isoform X1 [K04445; EC 2.7.11.1]
- JUN (117091985): transcription factor AP-1 [K04448]
- TP53 (117067758): cellular tumor antigen p53 isoform X1 [K04451]
- AKT1 (117071286): RAC-alpha serine/threonine-protein kinase [K04456; EC 2.7.11.1]
- AKT3 (117076331): RAC-gamma serine/threonine-protein kinase isoform X1 [K04456; EC 2.7.11.1]
- AKT2 (117091956): RAC-beta serine/threonine-protein kinase isoform X1 [K04456; EC 2.7.11.1]
- MAP2K5 (117070458): dual specificity mitogen-activated protein kinase kinase 5 isoform X1 [K04463; EC 2.7.12.2]
- MAPK7 (117067583): mitogen-activated protein kinase 7 isoform X1 [K04464; EC 2.7.11.24]
- PSEN1 (117069370): presenilin-1 isoform X1 [K04505; EC 3.4.23.-]
- RHOA (117081433): transforming protein RhoA [K04513]
- CAMK2A (117065600): calcium/calmodulin-dependent protein kinase type II subunit alpha isoform X1 [K04515; EC 2.7.11.17]
- CAMK2B (117073301): calcium/calmodulin-dependent protein kinase type II subunit beta isoform X1 [K04515; EC 2.7.11.17]
- CAMK2G (117081990): calcium/calmodulin-dependent protein kinase type II subunit gamma isoform X1 [K04515; EC 2.7.11.17]
- CAMK2D (117085812): calcium/calmodulin-dependent protein kinase type II subunit delta isoform X1 [K04515; EC 2.7.11.17]
- PSEN2 (117074640): presenilin-2 isoform X1 [K04522; EC 3.4.23.-]
- IRAK1 (117063914): LOW QUALITY PROTEIN: interleukin-1 receptor-associated kinase 1 [K04730; EC 2.7.11.1]
- IRAK2 (117083241): interleukin-1 receptor-associated kinase-like 2 isoform X1 [K04731; EC 2.7.11.1]
- IRAK3 (117089800): interleukin-1 receptor-associated kinase 3 isoform X1 [K04732; EC 2.7.11.1]
- IRAK4 (117090258): interleukin-1 receptor-associated kinase 4 isoform X1 [K04733; EC 2.7.11.1]
- NFKBIA (117069810): NF-kappa-B inhibitor alpha [K04734]
- RELA (117081405): transcription factor p65 [K04735]
- NTRK3 (117070256): NT-3 growth factor receptor isoform X1 [K05101; EC 2.7.10.1]
- PLCG2 (117088112): 1-phosphatidylinositol 4,5-bisphosphate phosphodiesterase gamma-2 [K05859; EC 3.1.4.11]
- CAMK4 (117064830): calcium/calmodulin-dependent protein kinase type IV [K05869; EC 2.7.11.17]
- NFKBIE (117087294): NF-kappa-B inhibitor epsilon [K05872]
- PRKCD (117082999): protein kinase C delta type isoform X1 [K06068; EC 2.7.11.13]
- 117083793: LOW QUALITY PROTEIN: 3-phosphoinositide-dependent protein kinase 1-like [K06276; EC 2.7.11.1]
- RAPGEF1 (117073498): rap guanine nucleotide exchange factor 1 isoform X1 [K06277]
- SHC1 (117075160): SHC-transforming protein 1 isoform X1 [K06279]
- ABL1 (117073329): tyrosine-protein kinase ABL1 isoform X1 [K06619; EC 2.7.10.2]
- YWHAE (117067959): 14-3-3 protein epsilon isoform X1 [K06630]
- 117072895: 14-3-3 protein epsilon-like [K06630]
- SH2B2 (117072409): SH2B adapter protein 2 isoform X1 [K07193]
- IKBKB (117095630): inhibitor of nuclear factor kappa-B kinase subunit beta isoform X1 [K07209; EC 2.7.11.10]
- PTPN11 (117089376): tyrosine-protein phosphatase non-receptor type 11 isoform X1 [K07293; EC 3.1.3.48]
- NRAS (117074634): GTPase NRas [K07828]
- RAP1B (117089777): ras-related protein Rap-1b [K07836]
- 117098609: ras-related protein Rap-1b-like [K07836]
- RIPK2 (117079637): receptor-interacting serine/threonine-protein kinase 2 isoform X1 [K08846; EC 2.7.11.1]
- MATK (117076547): megakaryocyte-associated tyrosine-protein kinase isoform X1 [K08888; EC 2.7.10.2]
- FOXO3 (117097175): LOW QUALITY PROTEIN: forkhead box protein O3 [K09408]
- GAB1 (117085965): GRB2-associated-binding protein 1 [K09593]
- TP73 (117074425): tumor protein p73 isoform X1 [K10148]
- SORT1 (117075729): sortilin isoform X1 [K12388]
- NTF4 (117091544): neurotrophin-4 [K12457]
- ZNF274 (117091850): zinc finger protein 274 [K12458]
- SH2B1 (117087576): SH2B adaptor protein 1/3 [K12459]
- SH2B3 (117089396): SH2B adaptor protein 1/3 [K12459]
- KIDINS220 (117062759): ankyrin repeat-rich membrane spanning protein [K12460]
- FRS2 (117089762): fibroblast growth factor receptor substrate 2 [K12461]
- ARHGDIA (117066842): rho GDP-dissociation inhibitor 1 isoform X1 [K12462]
- ARHGDIB (117090456): rho GDP-dissociation inhibitor 2 [K12462]
- ARHGDIG (117097921): rho GDP-dissociation inhibitor 3 [K12462]
- PRDM4 (117089464): PR domain zinc finger protein 4 [K12463; EC 2.1.1.-]
- MAGED1 (117078395): melanoma-associated antigen D1 [K12464]
- BEX3 (117078364): protein BEX3 [K12465]
- IRS1 (117094439): LOW QUALITY PROTEIN: insulin receptor substrate 1 [K16172]
- SHC2 (117074894): SHC-transforming protein 2 isoform X1 [K17447]
- SHC3 (117098366): SHC-transforming protein 3 [K17448]
- SHC4 (117070688): SHC-transforming protein 4 [K17449]
